Organism: Porphyridium purpureum. Proteins placed by automatic annotation (unreviewed entries).

Other members. Genes: FVE85_9847 (A0A5J4YII5)

Pathway: fatty acid metabolism (lipid metabolism) in Porphyridium purpureum.
